EMBL GEMs Jannaschia faecimaris DSM 100420: Reactions with no subsystem
Organism: Jannaschia faecimaris DSM 100420
18 reactions and 10 genes.

- NAD+ + 1-Propanol ⇌ H+ + NADH + Propanal in the cytosol. Alcohol dehydrogenase (propanol) (EC 1.1.1.202), encoded by WP_092647603.1.
- NADP+ + Butanol → Butanal + H+ + NADPH in the cytosol. Alcohol dehydrogenase (butanol) NADP depnedent (EC 1.1.1, 1.1.1.-, 1.1.1.1), no gene assigned.
- (S)-3-Hydroxydodecanoyl-CoA ⇌ H2O + Trans Dodec 2 enoyl CoA in the cytosol. 3 hydroxyacyl CoA dehydratase  3 hydroxydodecanoyl CoA, encoded by WP_092647852.1.
- Glutaredoxin (oxidized) + 2 Reduced glutathione → Glutaredoxin (reduced) + Oxidized glutathione in the cytosol. Glutaredoxin reductase (EC 1.8.4.2), encoded by WP_092640977.1.
- 2 Reduced glutathione + S-Sulfo-L-cysteine ⇌ L-Cysteine + Oxidized glutathione + H+ + Sulfite in the cytosol. SCYSSL, no gene assigned.
- 0.000215957 10-Formyltetrahydrofolate + 0.497466 L-Alanine + 0.000215957 S-Adenosyl-L-methionine + 0.286451 L-Arginine + 0.233442 L-Asparagine + 0.233442 L-Aspartate + 52.4155 ATP + 0.00504062 Calcium + 0.00504062 Chloride + 0.000557809 CoA + 9.68419e-05 Co2+ + 0.129292 CTP + 0.000686609 Cu2+ + 0.0886878 L-Cysteine + 0.0253397 DATP + 0.0261638 DCTP + 0.0261638 DGTP + 0.0253397 DTTP + 0.000215957 FAD + 0.00650293 Fe2+ + 0.00756142 Fe3+ + 0.254849 L-Glutamine + 0.254849 L-Glutamate + 0.59329 Glycine + 0.208303 GTP + 47.0666 H2O + 0.0917461 L-Histidine + 0.281354 L-Isoleucine + 0.189029 Potassium + 0.436303 L-Leucine + 0.332324 L-Lysine + 0.148832 L-Methionine + 0.00840103 Magnesium + 0.000215957 5,10-Methylenetetrahydrofolate + 0.000669178 Mn2+ + 9.68419e-05 Menaquinol 8 + 0.00177318 NAD+ + 0.000432883 NADP+ + 0.179414 L-Phenylalanine + 0.214074 L-Proline + 0.000215957 Pyridoxal 5'-phosphate + 0.000215957 Riboflavin + 0.208977 L-Serine + 0.004201 Sulfate + 0.000215957 5,6,7,8-Tetrahydrofolate + 0.000215957 Thiamine diphosphate + 0.245675 L-Threonine + 0.0550478 L-Tryptophan + 0.133541 L-Tyrosine + 0.0968419 Undecaprenyl-diphospho-N-acetylmuramoyl-(N-acetylglucosamine)-L-ala-D-glu-meso-2,6-diaminopimeloyl-D-ala-D-ala + 0.139553 UTP + 0.409798 L-Valine + 0.000330231 Zinc → 52.2462 ADP + 52.2462 H+ + 52.242 Phosphate + 0.749462 Diphosphate in the cytosol. Biomass reaction, no gene assigned.
- Oxidized glutathione + 2 H2O ⇌ 2 Reduced glutathione + Hydrogen peroxide in the extracellular space. Glutathione peroxidase, encoded by WP_092643909.1.
- Acetoacetyl-CoA + H+ + NADH ⇌ NAD+ + S 3 Hydroxybutyryl CoA in the cytosol. 3 hydroxyacyl CoA dehydrogenase  acetoacetyl CoA, encoded by WP_092647669.1.
- S 3 Hydroxybutyryl CoA ⇌ Crotonoyl-CoA + H2O in the cytosol. 3 hydroxyacyl CoA dehydratase  3 hydroxybutanoyl CoA, encoded by WP_092647852.1.
- 2-Hydroxyhepta-2-4-dienedioate ⇌ 2-Oxohept-3-ene-1,7-dioate in the cytosol. 2-hydroxyhepta-2,4-diene-1,7-dioate isomerase, no gene assigned.
- 3-Oxohexanoyl-CoA + CoA → Acetyl-CoA + Butanoyl-CoA in the cytosol. 3-ketoacyl-CoA thiolase (EC 2.3.1.9), encoded by WP_092644780.1.
- Acetoacetyl-CoA + Acetyl-CoA + H2O → CoA + H+ + Hydroxymethylglutaryl CoA in the cytosol. Hydroxymethylglutaryl CoA synthase (ir) (EC 2.3.3.10), no gene assigned.
- 3-Phospho-D-glyceroyl phosphate + ADP ⇌ 3-Phospho-D-glycerate + ATP in the cytosol. Phosphoglycerate kinase, encoded by WP_092646165.1.
- 3-Phospho-D-glycerate ⇌ D-Glycerate 2-phosphate in the cytosol. Phosphoglycerate mutase (EC 5.4.2.12), encoded by WP_092647080.1.
- D-Fructose → D-Glucose in the cytosol. Xylose isomerase (EC 5.3.1.5), encoded by WP_092641768.1.
- H2O + L Cystathionine → 2-Oxobutanoate + L-Cysteine + Ammonium in the cytosol. Cystathionine g lyase, encoded by WP_092647197.1.
- H2O + L Cystathionine → L-Homocysteine + Ammonium + Pyruvate in the cytosol. Cystathionine b lyase, encoded by WP_092647197.1.
- L-Homocysteine + L-Serine → H2O + L Cystathionine in the cytosol. Cystathionine b synthase, no gene assigned.